Organism: Marchantia polymorpha
Source: MapMan bin assignment (MapMan store resource 538)

Genes assigned to this bin (1):
- mapoly0166s0018

MapMan bin: Cell division > DNA replication > elongation > single-stranded-DNA binding RPA complex > component RPA2
Identifier: 13.1.3.5.2
Parent bin: Cell division > DNA replication > elongation > single-stranded-DNA binding RPA complex
